Organism: Homo sapiens
Category: Metabolite Pathway / Metabolic

## Summary
(5Z)-7-[(1R,2R,3R)-3-hydroxy-2-[(1E,3S)-3-hydroxy-5-phenylpent-1-en-1-yl]-5-oxocyclopentyl]hept-5-enoylcarnitine is an acylcarnitine. The general role of acylcarnitines is to transport acyl-groups, organic acids and fatty acids, from the cytoplasm into the mitochondria so that they can be broken down to produce energy. As part of this process, (5Z)-7-[(1R,2R,3R)-3-hydroxy-2-[(1E,3S)-3-hydroxy-5-phenylpent-1-en-1-yl]-5-oxocyclopentyl]hept-5-enoic acid is first transported into the cell via the long-chain fatty acid transport protein 1 (FATP1). Once inside the cell it undergoes a reaction to form an acyl-CoA derivative called (5Z)-7-[(1R,2R,3R)-3-hydroxy-2-[(1E,3S)-3-hydroxy-5-phenylpent-1-en-1-yl]-5-oxocyclopentyl]hept-5-enoyl-CoA. This reaction is facilitated by the long-chain fatty-acid CoA ligase 1 protein, which adds a CoA moiety to appropriate acyl groups. Many acyl-CoA groups will then further react with other zwitterionic compounds such as carnitine (to form acylcarnitines) and amino acids (to form acyl amides). The carnitine needed to form acylcarnitines inside the cell is transported into the cell by the organic cation/carnitine transporter 2. In forming an acylcarnitine derivative, (5Z)-7-[(1R,2R,3R)-3-hydroxy-2-[(1E,3S)-3-hydroxy-5-phenylpent-1-en-1-yl]-5-oxocyclopentyl]hept-5-enoyl-CoA reacts with L-carnitine to form (5Z)-7-[(1R,2R,3R)-3-hydroxy-2-[(1E,3S)-3-hydroxy-5-phenylpent-1-en-1-yl]-5-oxocyclopentyl]hept-5-enoylcarnitine. This reaction is catalyzed by carnitine O-palmitoyltransferase. This enzyme resides in the mitochondrial outer membrane. While this reaction takes place, the (5Z)-7-[(1R,2R,3R)-3-hydroxy-2-[(1E,3S)-3-hydroxy-5-phenylpent-1-en-1-yl]-5-oxocyclopentyl]hept-5-enoylcarnitine is moved into the mitochondrial intermembrane space. Following the reaction, the newly synthesized acylcarnitine is transported into the mitochondrial matrix by a mitochondrial carnitine/acylcarnitine carrier protein found in the mitochondrial inner membrane. Once in the matrix, (5Z)-7-[(1R,2R,3R)-3-hydroxy-2-[(1E,3S)-3-hydroxy-5-phenylpent-1-en-1-yl]-5-oxocyclopentyl]hept-5-enoylcarnitine can react with the carnitine O-palmitoyltransferase 2 enzyme found in the mitochondrial inner membrane to once again form (5Z)-7-[(1R,2R,3R)-3-hydroxy-2-[(1E,3S)-3-hydroxy-5-phenylpent-1-en-1-yl]-5-oxocyclopentyl]hept-5-enoyl-CoA and L-carnitine. (5Z)-7-[(1R,2R,3R)-3-hydroxy-2-[(1E,3S)-3-hydroxy-5-phenylpent-1-en-1-yl]-5-oxocyclopentyl]hept-5-enoyl-CoA then enters into the mitochondrial beta-oxidation pathway to form aceytl-CoA. Acetyl-CoA can go on to enter the TCA cycle, or it can react with L-carnitine to form L-acetylcarnitine in a reaction catalyzed by Carnitine O-acetyltransferase. This reaction can occur in both directions, and L-acetylcarnitine and CoA can react to form acetyl-CoA and L-carnitine in certain circumstances. Finally, acetyl-CoA in the cytosol can be catalyzed by acetyl-CoA carboxylase 1 to form malonyl-CoA, which inhibits the action of carnitine O-palmitoyltransferase 1, thereby preventing (5Z)-7-[(1R,2R,3R)-3-hydroxy-2-[(1E,3S)-3-hydroxy-5-phenylpent-1-en-1-yl]-5-oxocyclopentyl]hept-5-enoylcarnitine from forming and thereby preventing it from being transported into the mitochondria.

## Proteins
Carnitine O-palmitoyltransferase 1, liver isoform (CPT1A, P50416); Long-chain fatty acid transport protein 1 (SLC27A1, Q6PCB7); Mitochondrial carnitine/acylcarnitine carrier protein (SLC25A20, O43772); Long-chain-fatty-acid--CoA ligase 1 (ACSL1, P33121); Acetyl-CoA carboxylase 1 (ACACA, Q13085); Malonyl-CoA decarboxylase, mitochondrial (MLYCD, O95822); Carnitine O-palmitoyltransferase 2, mitochondrial (CPT2, P23786); Carnitine O-acetyltransferase (CRAT, P43155); Transporter

## Genes in the diagram
SLC22A5

## Compounds and other labels in the diagram
Acetyl-CoA; Adenosine monophosphate; Adenosine triphosphate; Biotin; Carbon dioxide; Coenzyme A; Fatty Acids; L-Acetylcarnitine; L-Carnitine; Magnesium; Malonyl-CoA; Manganese; Pyrophosphate

## Reactions among these elements
1. Malonyl-CoA => Acetyl-CoA + Carbon dioxide; enzyme: Malonyl-CoA decarboxylase, mitochondrial (MLYCD)
2. Acetyl-CoA + L-Carnitine <=> L-Acetylcarnitine + Coenzyme A; enzyme: Carnitine O-acetyltransferase (CRAT)
3. L-Acetylcarnitine + L-Carnitine => Acetyl-CoA + Coenzyme A; enzyme: Carnitine O-acetyltransferase (CRAT)
4. Acetyl-CoA => Malonyl-CoA; enzyme: Acetyl-CoA carboxylase 1 (ACACA)

## References
PMID 1607358, PMID 8584017, PMID 14702039, PMID 12189492, PMID 7892212

Pathway: Acylcarnitine (5Z)-7-[(1R,2R,3R)-3-hydroxy-2-[(1E,3S)-3-hydroxy-5-phenylpent-1-en-1-yl]-5-oxocyclopentyl]hept-5-enoylcarnitine (SMP0123487, PW124943)